Oxidative phosphorylation in Mycobacterium dioxanotrophicus

Class: Energy metabolism. Proteins placed by automatic annotation (unreviewed entries).

Member: cytochrome-c oxidase (EC 7.1.1.9). Genes: BTO20_08865 (A0A1Y0C0N7), BTO20_26490 (A0A1Y0C950), BTO20_23805 (A0A1Y0CFM1)
  4 Fe(II)-[cytochrome c] + O2 + 8 H(+)(in) = 4 Fe(III)-[cytochrome c] + 2 H2O + 4 H(+)(out) [RHEA:11436]
